Organism: Halarchaeum acidiphilum MH1-52-1. Proteins placed by automatic annotation (unreviewed entries).

Sub-pathway: D-ribose 5-phosphate from D-ribulose 5-phosphate (non-oxidative stage)
Step 1 of 1: ribose-5-phosphate isomerase (EC 5.3.1.6). Genes: rpiA (MBEHAL_0951, U2YEG3)
  aldehydo-D-ribose 5-phosphate = D-ribulose 5-phosphate [RHEA:14657]

Sub-pathway: D-ribulose 5-phosphate from D-glucose 6-phosphate (oxidative stage)
Step 1 of 3: glucose-6-phosphate dehydrogenase [NAD(P)(+)] (EC 1.1.1.363). Genes: MBEHAL_0633 (U3AAU6)
  D-glucose 6-phosphate + NAD(+) = 6-phospho-D-glucono-1,5-lactone + NADH + H(+) [RHEA:38215]

Not placed at a step:
Member: phosphogluconate dehydrogenase (NAD(+)-dependent, decarboxylating) (EC 1.1.1.343). Genes: MBEHAL_0075 (U2YQU3)
  6-phospho-D-gluconate + NAD(+) = D-ribulose 5-phosphate + CO2 + NADH [RHEA:33023]

Pathway: pentose phosphate pathway (carbohydrate degradation) in Halarchaeum acidiphilum MH1-52-1.
